Pathway: Butanoate metabolism - Streptococcus ilei I-P16
KEGG pathway sip00650
Organism: Streptococcus ilei I-P16 (Prokaryotes > Bacteria > Bacilli > Streptococcus)
Genes are placed on KEGG's reference pathway by orthology. The organism may not use every step.
Class: Metabolism > Carbohydrate metabolism

Reactions
Acetoacetyl-CoA + Acetyl-CoA => (S)-3-Hydroxy-3-methylglutaryl-CoA. (S)-3-Hydroxy-3-methylglutaryl-CoA + CoA <=> Acetyl-CoA + H2O + Acetoacetyl-CoA (R01978, EC 2.3.3.10). Catalysed by hydroxymethylglutaryl-CoA synthase: N597_07930.
Propan-2-ol <=> Acetone. Propan-2-ol + NAD+ <=> Acetone + NADH + H+ (R10703, EC 1.1.1.-). Catalysed by alcohol dehydrogenase: N597_09520.
Pyruvate => Acetyl-CoA. Acetyl-CoA + Formate <=> CoA + Pyruvate (R00212, EC 2.3.1.54). Catalysed by formate C-acetyltransferase: N597_07910.
Pyruvate => (S)-2-Acetolactate. (S)-2-Acetolactate + CO2 <=> 2 Pyruvate (R00226, EC 2.2.1.6). Catalysed by acetolactate synthase I/II/III large subunit: N597_01020; acetolactate synthase I/III small subunit: N597_01025.
(S)-2-Acetolactate => (R)-Acetoin. (S)-2-Acetolactate <=> (R)-Acetoin + CO2 (R02948, EC 4.1.1.5). Catalysed by acetolactate decarboxylase: N597_05980.
(R)-Acetoin <=> (R,R)-Butane-2,3-diol. (R,R)-Butane-2,3-diol + NAD+ <=> (R)-Acetoin + NADH + H+ (R02946, EC 1.1.1.4). Catalysed by (R,R)-butanediol dehydrogenase / meso-butanediol dehydrogenase / diacetyl reductase: N597_07180; meso-butanediol dehydrogenase / (S,S)-butanediol dehydrogenase / diacetyl reductase: N597_05205.
Diacetyl => (R)-Acetoin. (R)-Acetoin + NAD+ <=> Diacetyl + NADH + H+ (R02855, EC 1.1.1.303). Catalysed by (R,R)-butanediol dehydrogenase / meso-butanediol dehydrogenase / diacetyl reductase: N597_07180; meso-butanediol dehydrogenase / (S,S)-butanediol dehydrogenase / diacetyl reductase: N597_05205.
Diacetyl => (S)-Acetoin. Diacetyl + NADH + H+ <=> (S)-Acetoin + NAD+ (R09078, EC 1.1.1.304). Catalysed by meso-butanediol dehydrogenase / (S,S)-butanediol dehydrogenase / diacetyl reductase: N597_05205.
(S)-Acetoin <=> (S,S)-Butane-2,3-diol. (S,S)-Butane-2,3-diol + NAD+ <=> (S)-Acetoin + NADH + H+ (R03707, EC 1.1.1.76). Catalysed by meso-butanediol dehydrogenase / (S,S)-butanediol dehydrogenase / diacetyl reductase: N597_05205.
Butanal => Butanoyl-CoA. Butanal + CoA + NAD+ <=> Butanoyl-CoA + NADH + H+ (R01172, EC 1.2.1.10). Catalysed by acetaldehyde dehydrogenase (acetylating): N597_05105; acetaldehyde dehydrogenase / alcohol dehydrogenase: N597_09515.
meso-2,3-Butanediol <=> (S)-Acetoin. meso-2,3-Butanediol + NAD+ <=> (S)-Acetoin + NADH + H+ (R10504, EC 1.1.1.-). Catalysed by (R,R)-butanediol dehydrogenase / meso-butanediol dehydrogenase / diacetyl reductase: N597_07180.
meso-2,3-Butanediol <=> (R)-Acetoin. meso-2,3-Butanediol + NAD+ <=> (R)-Acetoin + NADH + H+ (R10505, EC 1.1.1.-). Catalysed by meso-butanediol dehydrogenase / (S,S)-butanediol dehydrogenase / diacetyl reductase: N597_05205.

Compounds on the reference map, across all species
Pyruvate; Acetyl-CoA; L-Glutamate; 2-Oxoglutarate; Succinate; Succinyl-CoA; Fumarate; Methanol; Butanoyl-CoA; Acetoacetate; Acetone; Succinate semialdehyde; Butanoic acid; Acetoacetyl-CoA; 4-Aminobutanoate; (S)-3-Hydroxy-3-methylglutaryl-CoA; (R)-Malate; Diacetyl; (R)-Acetoin; Crotonoyl-CoA; 4-Hydroxybutanoic acid; (R)-3-Hydroxybutanoate; (S)-3-Hydroxybutanoyl-CoA; Maleic acid; Butanal; (S)-Acetoin; Propan-2-ol; Vinylacetyl-CoA; Glutaconyl-1-CoA; Butanoylphosphate; 2-Hydroxyglutarate; (R,R)-Butane-2,3-diol; (S,S)-Butane-2,3-diol; 2-Hydroxyglutaryl-CoA; (R)-3-Hydroxybutanoyl-CoA; (R)-3-((R)-3-Hydroxybutanoyloxy)butanoate; (S)-2-Acetolactate; 1-Butanol; Poly-beta-hydroxybutyrate; 3-Butynoate; 3-Butyn-1-al; 3-Butyn-1-ol; 4-Hydroxybutyryl-CoA; Methyl acetate; meso-2,3-Butanediol; Propane; Butane

Related pathways
Glycolysis / Gluconeogenesis; Citrate cycle (TCA cycle); Alanine, aspartate and glutamate metabolism; Arginine and proline metabolism; Pyruvate metabolism; Vitamin B6 metabolism
